Inositol phosphate metabolism - Microbulbifer agarilyticus
KEGG pathway maga00562
Organism: Microbulbifer agarilyticus (Prokaryotes > Bacteria > other Gammaproteobacteria > Microbulbifer)
Genes are placed on KEGG's reference pathway by orthology. The organism may not use every step.
Only part of this genome's gene assignments is listed here.
Class: Metabolism > Carbohydrate metabolism

Reactions
* 1D-myo-Inositol 3-phosphate => myo-Inositol. 1D-myo-Inositol 3-phosphate + H2O <=> myo-Inositol + Orthophosphate (R01187, EC 3.1.3.25). Catalysed by myo-inositol-1(or 4)-monophosphatase: Mag101_13170.
* Inositol 1-phosphate => myo-Inositol. Inositol 1-phosphate + H2O <=> myo-Inositol + Orthophosphate (R01185, EC 3.1.3.25). Catalysed by myo-inositol-1(or 4)-monophosphatase: Mag101_13170.
* 3-Oxopropanoate => Acetyl-CoA. 3-Oxopropanoate + CoA + NAD+ <=> Acetyl-CoA + CO2 + NADH + H+ (R00705, EC 1.2.1.18, 1.2.1.27). Catalysed by malonate-semialdehyde dehydrogenase (acetylating) / methylmalonate-semialdehyde dehydrogenase: Mag101_02195, Mag101_11080.
* 3-Oxopropanoate => Acetyl-CoA. 3-Oxopropanoate + CoA + NADP+ <=> Acetyl-CoA + CO2 + NADPH + H+ (R00706, EC 1.2.1.18). Catalysed by malonate-semialdehyde dehydrogenase (acetylating) / methylmalonate-semialdehyde dehydrogenase: Mag101_02195, Mag101_11080.
* Glycerone phosphate => D-Glyceraldehyde 3-phosphate. D-Glyceraldehyde 3-phosphate <=> Glycerone phosphate (R01015, EC 5.3.1.1). Catalysed by triosephosphate isomerase (TIM): Mag101_03850.
* myo-Inositol 4-phosphate => myo-Inositol. myo-Inositol 4-phosphate + H2O <=> myo-Inositol + Orthophosphate (R01186, EC 3.1.3.25). Catalysed by myo-inositol-1(or 4)-monophosphatase: Mag101_13170.
* Phytic acid => D-myo-Inositol 1,2,4,5,6-pentakisphosphate. Phytic acid + H2O <=> D-myo-Inositol 1,2,4,5,6-pentakisphosphate + Orthophosphate (R03371, EC 3.1.3.8). Catalysed by 3-phytase: Mag101_15025.
